Organism: Mus musculus (translated from human by orthology)
Evidence: text mining, prediction, high-throughput screens or automatic expansion of pathway diagrams; not curated as such by hand

Text-mined or predicted regulation:
Stat5a (Signal transducer and activator of transcription 5A) induces transcription of [this gene product] [ExTRI, GEREDB; PMID 12488452, 15840840, 17412814]
Nr2f2 (COUP transcription factor 2) induces transcription of [this gene product] [ExTRI; PMID 15171724, 15771728]
Gfi1 induces transcription of [this gene product] [ExTRI; PMID 21238539]
Hnf4g induces transcription of [this gene product] [ExTRI; PMID 15171724]
Sp1 induces transcription of [this gene product] [ExTRI; PMID 11390427]
Sp3 (Transcription factor Sp3) induces transcription of [this gene product] [ExTRI; PMID 11390427]
Spi1 (Transcription factor PU.1) induces transcription of [this gene product] [ExTRI; PMID 10715538]
Ssrp1 (FACT complex subunit SSRP1) induces transcription of [this gene product] [ExTRI; PMID 22166977]
Ybx1 (Y-box-binding protein 1) induces transcription of [this gene product] [ExTRI; PMID 9733777]
Znf148 (Zinc finger protein 148) induces transcription of [this gene product] [ExTRI; PMID 16621236]
Transcription factors without a cited paper, each regulates transcription of [this gene product]: Arnt, Atf3, Clock, Elf5, Esrra, Gata2, Gtf2b, Ncoa3, Nme2, Onecut1, Pax8, Pgr, Pou2f1, Pou4f2, Six2, Znf143 [ReMap, DoRothEA confidence D]; Cebpa [ARACNe-GTEx, PAZAR, ReMap, DoRothEA confidence B]; Ctcf, E2f1, E2f4, Egr1, Mitf, Runx1, Stat1, Tal1, Tfap2c [PAZAR, DoRothEA confidence D]; Esr1, Foxa1, Gata3 [PAZAR, ReMap, DoRothEA confidence B]; Fos, Sox10 [JASPAR, ReMap, DoRothEA confidence C]; Hoxa9 [HOCOMOCO, JASPAR, ReMap, DoRothEA confidence C]; Hoxb13, Meis1 [HOCOMOCO, ReMap, DoRothEA confidence C]; Sox2 [HOCOMOCO, PAZAR, DoRothEA confidence C]

Target: Ghr
Identifier: E0CXS6